Regulon: Cagra.0914s0008 targets
Species: Capsella grandiflora
Database: PlantRegMap
Method: promoter motif matches that lie in conserved elements or pass the FunTFBS conservation filter

Targets with a functional binding site (FunTFBS) (26):
Cagra.1043s0027, Cagra.2961s0051, Cagra.3501s0080, Cagra.0534s0028, Cagra.0534s0029, Cagra.1618s0014, Cagra.3501s0061, Cagra.2519s0033, Cagra.1968s0112, Cagra.6677s0006, Cagra.3501s0081, Cagra.0301s0062, Cagra.4894s0024, Cagra.2519s0032, Cagra.0769s0020, Cagra.0551s0010, Cagra.1043s0028, Cagra.19171s0001, Cagra.0686s0001, Cagra.2314s0006, Cagra.1226s0097, Cagra.0769s0019, Cagra.10221s0012, Cagra.3262s0016, Cagra.3930s0008,
Cagra.0301s0063

Targets with a motif in a conserved element (106):
Cagra.0003s0029, Cagra.0007s0088, Cagra.0026s0008, Cagra.0053s0007, Cagra.0053s0008, Cagra.0096s0007, Cagra.0096s0077, Cagra.0123s0002, Cagra.0133s0054, Cagra.0157s0014, Cagra.0210s0008, Cagra.0210s0009, Cagra.0248s0061, Cagra.0255s0035, Cagra.0268s0013, Cagra.0316s0011, Cagra.0444s0005, Cagra.0450s0032, Cagra.0483s0043, Cagra.0551s0049, Cagra.0570s0021, Cagra.0612s0024, Cagra.0612s0025, Cagra.0612s0107, Cagra.0716s0025,
Cagra.0753s0028, Cagra.0799s0114, Cagra.0812s0011, Cagra.0844s0031, Cagra.0876s0034, Cagra.0897s0062, Cagra.0897s0070, Cagra.0906s0006, Cagra.0925s0065, Cagra.0926s0061, Cagra.0993s0049, Cagra.0993s0082, Cagra.1043s0019, Cagra.1051s0003, Cagra.1131s0020, Cagra.1202s0014, Cagra.1226s0019, Cagra.1264s0012, Cagra.12686s0002, Cagra.12686s0003, Cagra.12978s0001, Cagra.13170s0003, Cagra.13359s0003, Cagra.1365s0016, Cagra.1383s0014,
Cagra.1398s0024, Cagra.1415s0010, Cagra.1415s0011, Cagra.14571s0004, Cagra.15036s0058, Cagra.1504s0061, Cagra.1508s0065, Cagra.1508s0157, Cagra.1582s0011, Cagra.1655s0007, Cagra.1671s0369, Cagra.1671s0370, Cagra.1671s0371, Cagra.1681s0061, Cagra.1695s0006, Cagra.1822s0076, Cagra.18315s0009, Cagra.1912s0005, Cagra.19594s0002, Cagra.2007s0013, Cagra.21839s0001, Cagra.2281s0034, Cagra.2306s0002, Cagra.2350s0057, Cagra.2350s0082,
Cagra.2848s0021, Cagra.2848s0085, Cagra.3489s0002, Cagra.3514s0005, Cagra.3517s0050, Cagra.4118s0004, Cagra.4118s0005, Cagra.4138s0029, Cagra.4318s0003, Cagra.4354s0008, Cagra.4396s0066, Cagra.4415s0003, Cagra.4669s0005, Cagra.4686s0009, Cagra.5249s0003, Cagra.5249s0004, Cagra.5641s0059, Cagra.5650s0006, Cagra.6160s0007, Cagra.6263s0004, Cagra.6400s0002, Cagra.6622s0004, Cagra.6622s0014, Cagra.6624s0037, Cagra.6652s0004,
Cagra.6777s0025, Cagra.6943s0026, Cagra.7053s0014, Cagra.7526s0020, Cagra.7662s0001, Cagra.8372s0005
